Inositol phosphate metabolism in Peptoniphilus phoceensis SIT15
Subsystem of AGORA2 Peptoniphilus phoceensis SIT15, a genome-scale metabolic model of Peptoniphilus phoceensis SIT15, version 2.01. It holds 3 reactions and 1 gene.
Reactions are grouped by the subsystem they have in other AGORA2 strains.

1. Myo-Inositol 1-Phosphatase, EC 3.1.3.25
   H2O + 1D-myo-inositol 1-phosphate(2-) => myo-inositol + phosphate  (cytoplasm)
   Genes: BN3657_RS07420

2. Myo-Inositol 3-Phosphatase, EC 3.1.3.25
   H2O + 1D-myo-inositol 3-phosphate(2-) => myo-inositol + phosphate  (cytoplasm)
   Genes: BN3657_RS07420

3. Myo-Inositol 4-Phosphatase, EC 3.1.3.25
   H2O + 1D-myo-inositol 4-phosphate(2-) => myo-inositol + phosphate  (cytoplasm)
   Genes: BN3657_RS07420